MapMan bin: Phytohormone action > gibberellin > perception and signal transduction
Species: Anthoceros agrestis
Database: MapMan bin assignment (PLAZA 5.0)
Identifier: 11.6.2
Parent bin: Phytohormone action > gibberellin
Child terms with annotated genes: Phytohormone action > gibberellin > perception and signal transduction > signal transducer (DELLA) (2)

Phytohormone action > gibberellin > perception and signal transduction > signal transducer (DELLA) (2):
AagrBONN_evm.TU.Sc2ySwM_228.291 AagrBONN_evm.TU.Sc2ySwM_362.1802
